beta-Alanine metabolism - Brevibacterium spongiae
KEGG pathway bspo00410
Organism: Brevibacterium spongiae (Prokaryotes > Bacteria > Actinomycetota > Brevibacterium)
Derived from the reference map by orthology, which does not show that the pathway is active here.
Class: Metabolism > Metabolism of other amino acids

Reactions:
- Propanoyl-CoA <=> Propenoyl-CoA. Propanoyl-CoA + Oxygen <=> Propenoyl-CoA + Hydrogen peroxide (R12356, EC 1.3.3.6). Catalysed by acyl-CoA oxidase: L1F31_09660.
- Propenoyl-CoA <=> 3-Hydroxypropionyl-CoA. 3-Hydroxypropionyl-CoA <=> Propenoyl-CoA + H2O (R03045, EC 4.2.1.17). Catalysed by enoyl-CoA hydratase: L1F31_06205; 3-hydroxyacyl-CoA dehydrogenase / enoyl-CoA hydratase / 3-hydroxybutyryl-CoA epimerase: L1F31_05150.
- 3-Oxopropanoate => Acetyl-CoA. 3-Oxopropanoate + CoA + NAD+ <=> Acetyl-CoA + CO2 + NADH + H+ (R00705, EC 1.2.1.18, 1.2.1.27). Catalysed by malonate-semialdehyde dehydrogenase (acetylating) / methylmalonate-semialdehyde dehydrogenase: L1F31_16160.
- 3-Oxopropanoate => Acetyl-CoA. 3-Oxopropanoate + CoA + NADP+ <=> Acetyl-CoA + CO2 + NADPH + H+ (R00706, EC 1.2.1.18). Catalysed by malonate-semialdehyde dehydrogenase (acetylating) / methylmalonate-semialdehyde dehydrogenase: L1F31_16160.
- beta-Alanine <=> 3-Oxopropanoate. beta-Alanine + 2-Oxoglutarate <=> 3-Oxopropanoate + L-Glutamate (R00908, EC 2.6.1.19, 2.6.1.55). Catalysed by 4-aminobutyrate aminotransferase / (S)-3-amino-2-methylpropionate transaminase / 5-aminovalerate transaminase: gabT (L1F31_15685); taurine---2-oxoglutarate transaminase: L1F31_04145, L1F31_16155.
- beta-Alanine => Pantothenate. ATP + (R)-Pantoate + beta-Alanine <=> AMP + Diphosphate + Pantothenate (R02473, EC 6.3.2.1). Catalysed by pantoate--beta-alanine ligase: panC (L1F31_13745).
- 3-Ureidopropionate <=> beta-Alanine. 3-Ureidopropionate + H2O <=> beta-Alanine + CO2 + Ammonia (R00905, EC 3.5.1.6). Catalysed by beta-ureidopropionase / N-carbamoyl-L-amino-acid hydrolase: L1F31_00460, L1F31_01910, L1F31_02015, L1F31_12730, L1F31_18220.
- 3-Aminopropanal => beta-Alanine. 3-Aminopropanal + NAD+ + H2O <=> beta-Alanine + NADH + H+ (R00904, EC 1.2.1.3). Catalysed by aldehyde dehydrogenase (NAD+): L1F31_03800, L1F31_06775, L1F31_15285.
- 4-Aminobutyraldehyde => 4-Aminobutanoate. 4-Aminobutyraldehyde + NAD+ + H2O <=> 4-Aminobutanoate + NADH + H+ (R02549, EC 1.2.1.3). Catalysed by aldehyde dehydrogenase (NAD+): L1F31_03800, L1F31_06775, L1F31_15285.
- 1,3-Diaminopropane => 3-Aminopropanal. 1,3-Diaminopropane + Oxygen + H2O <=> 3-Aminopropanal + Ammonia + Hydrogen peroxide (R03139, EC 1.4.3.21). Catalysed by primary-amine oxidase: L1F31_03970.

Compounds on the reference map, across all species:
Acetyl-CoA; L-Aspartate; Malonyl-CoA; beta-Alanine; Propanoyl-CoA; Uracil; L-Histidine; 3-Oxopropanoate; Spermidine; 4-Aminobutanoate; Malonate; Carnosine; 5,6-Dihydrouracil; 4-Aminobutyraldehyde; Spermine; Propynoate; Pantothenate; Propenoyl-CoA; 1,3-Diaminopropane; 3-Hydroxypropanoate; N-Acetyl-beta-alanine; beta-Alanyl-N(pi)-methyl-L-histidine; beta-Alanyl-CoA; 3-Ureidopropionate; D-4'-Phosphopantothenate; Quinolinate; beta-Alanyl-L-arginine; beta-Alanyl-L-lysine; 3-Aminopropanal; 3-Hydroxypropionyl-CoA; beta-Nitropropanoate; 3-Aminopropiononitrile

Related pathways:
- Fatty acid biosynthesis; Pyrimidine metabolism; Alanine, aspartate and glutamate metabolism; Arginine and proline metabolism; Cyanoamino acid metabolism; Propanoate metabolism; Pantothenate and CoA biosynthesis
